# Cell wall organisation > lignin

Organism: Setaria italica
Source: MapMan bin assignment (PLAZA 5.0)

Cell wall organisation > lignin > monolignol biosynthesis (29):
- Seita.1G360800
- Seita.5G057600
- Seita.1G057300
- Seita.5G035700
- Seita.6G091300
- Seita.2G305900
- Seita.6G197500
- Seita.6G105100
- Seita.3G194300
- Seita.1G230100
- Seita.1G348700
- Seita.3G033700
- Seita.1G360900
- Seita.9G201400
- Seita.2G147600
- Seita.1G062400
- Seita.9G422100
- Seita.6G197600
- Seita.1G249700
- Seita.6G197700
- Seita.7G155700
- Seita.6G163400
- Seita.9G201200
- Seita.4G205900
- Seita.9G499000
- Seita.9G193900
- Seita.2G248300
- Seita.1G361000
- Seita.6G055900

Cell wall organisation > lignin > monolignol conjugation and polymerization (18):
Seita.3G054100 Seita.3G217700 Seita.3G218000 Seita.3G292000 Seita.5G031400 Seita.5G031600 Seita.5G031700 Seita.5G053000 Seita.5G053100 Seita.5G053200 Seita.5G053300 Seita.5G164800 Seita.5G191900 Seita.5G377700 Seita.5G377800 Seita.5G378200 Seita.8G252500 Seita.9G453900

Cell wall organisation > lignin > monolignol glycosylation and deglycosylation (5):
Seita.7G164300 Seita.7G164100 Seita.7G164400 Seita.7G164200 Seita.7G164500

Identifier: 21.6
Parent bin: Cell wall organisation
Child terms with annotated genes: Cell wall organisation > lignin > monolignol biosynthesis (29); Cell wall organisation > lignin > monolignol conjugation and polymerization (18); Cell wall organisation > lignin > monolignol glycosylation and deglycosylation (5)
